Organism: Komagataeibacter xylinus. Proteins placed by automatic annotation (unreviewed entries).

Sub-pathway: CDP-diacylglycerol from sn-glycerol 3-phosphate
Step 3 of 3: phosphatidate cytidylyltransferase (EC 2.7.7.41). Genes: CFR75_01860 (A0A318PMS1)
  a 1,2-diacyl-sn-glycero-3-phosphate + CTP + H(+) = a CDP-1,2-diacyl-sn-glycerol + diphosphate [RHEA:16229]

Pathway: CDP-diacylglycerol biosynthesis (phospholipid metabolism) in Komagataeibacter xylinus.
